Organism: Oryza sativa Japonica Group
Source: MapMan bin assignment (MapMan store resource 541)

Genes assigned to this bin (11):
LOC112938178, LOC4333418, LOC4334189, LOC4336089, LOC4338619, LOC4338883, LOC4340712, LOC4342139, LOC4347055, LOC9267522, LOC_Os07g40240

MapMan bin: Phytohormone action > signalling peptides > CRP (cysteine-rich-peptide) category > GASA/GAST-peptide activity > GASA-precursor polypeptide
Identifier: 11.10.2.1.1
Parent bin: Phytohormone action > signalling peptides > CRP (cysteine-rich-peptide) category > GASA/GAST-peptide activity
